# Inositol phosphate metabolism - Draconibacterium orientale
KEGG pathway dori00562
Organism: Draconibacterium orientale (Prokaryotes > Bacteria > Bacteroidota > Draconibacterium)
Projected from a reference pathway through KEGG orthologs, so not all of it need apply to this organism.
Class: Metabolism > Carbohydrate metabolism

[Reactions]
1D-myo-Inositol 3-phosphate => myo-Inositol. 1D-myo-Inositol 3-phosphate + H2O <=> myo-Inositol + Orthophosphate (R01187, EC 3.1.3.25). Catalysed by myo-inositol-1(or 4)-monophosphatase: FH5T_03165.
Inositol 1-phosphate => myo-Inositol. Inositol 1-phosphate + H2O <=> myo-Inositol + Orthophosphate (R01185, EC 3.1.3.25). Catalysed by myo-inositol-1(or 4)-monophosphatase: FH5T_03165.
myo-Inositol <=> 2,4,6/3,5-Pentahydroxycyclohexanone. myo-Inositol + NAD+ <=> 2,4,6/3,5-Pentahydroxycyclohexanone + NADH + H+ (R01183, EC 1.1.1.18). Catalysed by myo-inositol 2-dehydrogenase / D-chiro-inositol 1-dehydrogenase: FH5T_09235.
2,4,6/3,5-Pentahydroxycyclohexanone <=> 3D-3,5/4-Trihydroxycyclohexane-1,2-dione. 2,4,6/3,5-Pentahydroxycyclohexanone <=> 3D-3,5/4-Trihydroxycyclohexane-1,2-dione + H2O (R02782, EC 4.2.1.44). Catalysed by inosose dehydratase: FH5T_17635.
Glycerone phosphate => D-Glyceraldehyde 3-phosphate. D-Glyceraldehyde 3-phosphate <=> Glycerone phosphate (R01015, EC 5.3.1.1). Catalysed by triosephosphate isomerase (TIM): FH5T_21045.
myo-Inositol 4-phosphate => myo-Inositol. myo-Inositol 4-phosphate + H2O <=> myo-Inositol + Orthophosphate (R01186, EC 3.1.3.25). Catalysed by myo-inositol-1(or 4)-monophosphatase: FH5T_03165.
1D-chiro-Inositol <=> 1-Keto-D-chiro-inositol. 1D-chiro-Inositol + NAD+ <=> 1-Keto-D-chiro-inositol + NADH + H+ (R09951, EC 1.1.1.369). Catalysed by myo-inositol 2-dehydrogenase / D-chiro-inositol 1-dehydrogenase: FH5T_09235.
